FMN biosynthesis in Psychroflexus aurantiacus

Class: Cofactor biosynthesis. Proteins placed by automatic annotation (unreviewed entries).

Sub-pathway: FMN from riboflavin (ATP route)
Step 1 of 1: riboflavin kinase (EC 2.7.1.26); FAD synthase (EC 2.7.7.2). Genes: G3567_00680 (A0A6B3QXB8)
  riboflavin + ATP = FMN + ADP + H(+) [RHEA:14357]
  FMN + ATP + H(+) = FAD + diphosphate [RHEA:17237]
